One subsystem of EMBL GEMs Pseudomonas saudimassiliensis, a genome-scale metabolic model of Pseudomonas saudimassiliensis: 8 reactions and 9 genes.
The model file names no subsystems; reactions are grouped by the subsystem or pathway that their identifiers have in BiGG, VMH, KEGG or MetaCyc, so a group may be only a fragment of its pathway.

1. Alanine glyoxylate aminotransferase  irreversible, EC 2.6.1.44
   L-Alanine + Glyoxylate ⇌ Glycine + Pyruvate  (cytosol)
   Genes: WP_044499013.1

2. Glycine hydroxymethyltransferase, reversible, EC 2.1.2.1
   L-Serine + 5,6,7,8-Tetrahydrofolate ⇌ Glycine + H2O + 5,10-Methylenetetrahydrofolate  (cytosol)
   Genes: WP_044500025.1

3. D-serine dehydrogenase
   NADP+ + D-Serine ⇌ 2-Aminomalonate semialdehyde + H+ + NADPH  (cytosol)
   Genes: WP_044500425.1

4. L-serine dehydrogenase, EC 1.1.1.276
   NADP+ + L-Serine ⇌ 2-Aminomalonate semialdehyde + H+ + NADPH  (cytosol)
   Genes: WP_044500425.1

5. Phosphoglycerate dehydrogenase, EC 1.1.1.95
   3-Phospho-D-glycerate + NAD+ → 3-Phosphohydroxypyruvate + H+ + NADH  (cytosol)
   Genes: WP_044498717.1

6. Phosphoserine transaminase, EC 2.6.1.52
   3-Phosphohydroxypyruvate + L-Glutamate → 2-Oxoglutarate + O-Phospho-L-serine  (cytosol)
   Genes: WP_044498222.1

7. Phosphoserine phosphatase (L-serine), EC 3.1.3.3
   H2O + O-Phospho-L-serine → Phosphate + L-Serine  (cytosol)
   Genes: WP_044498659.1 or WP_044498692.1 or WP_044500084.1

8. D-serine deaminase, EC 4.3.1.18
   D-Serine → Ammonium + Pyruvate  (cytosol)
   Genes: WP_044500728.1

Subsystem: Glycine and Serine Metabolism